Organism: Alishewanella aestuarii B11. Proteins placed by automatic annotation (unreviewed entries).

Member: cysteine desulfurase (EC 2.8.1.7). Genes: iscS (AEST_21330, J1QHN4)
  (sulfur carrier)-H + L-cysteine = (sulfur carrier)-SH + L-alanine [RHEA:43892]

Pathway: iron-sulfur cluster biosynthesis (cofactor biosynthesis) in Alishewanella aestuarii B11.
